Clusters of the STRING functional association network
Organism: Pristionchus pacificus

Mixed, incl. Propionyl-CoA catabolism, and Peptidyl-lysine monomethylation: WBGene00275635, WBGene00278219, WBGene00096901, WBGene00097488, WBGene00104630, WBGene00109387, WBGene00114195
Exit from mitosis, and pre-miRNA binding: WBGene00278354, WBGene00099664, WBGene00108964, WBGene00109949, WBGene00116005
Mixed, incl. Basement membrane, and Negative regulation of Notch signaling pathway: WBGene00272749, WBGene00276112, WBGene00275116, WBGene00275337, WBGene00276149, WBGene00275843, WBGene00276525, WBGene00280888, WBGene00091438, WBGene00092039, WBGene00092082, WBGene00094198, WBGene00095949, WBGene00096046, WBGene00097288, WBGene00098403, WBGene00099475, WBGene00104946, WBGene00106751, WBGene00107315, WBGene00109058, WBGene00111776, WBGene00112425, WBGene00115888, WBGene00117518, WBGene00117580
Mixed, incl. Metalloendopeptidase inhibitor activity, and Degradation of the extracellular matrix: WBGene00094302, WBGene00205290, WBGene00205590, WBGene00273979, WBGene00273278, WBGene00275647, WBGene00276521, WBGene00275788, WBGene00275793, WBGene00275795, WBGene00277482, WBGene00277937, WBGene00277995, WBGene00280009, WBGene00280163, WBGene00280621, WBGene00281787, WBGene00281867, WBGene00283457, WBGene00089864, WBGene00090010, WBGene00090541, WBGene00091580, WBGene00091588, WBGene00092283, WBGene00092285, WBGene00093032, WBGene00095967, WBGene00096529, WBGene00096791, WBGene00097500, WBGene00098052, WBGene00101736, WBGene00103040, WBGene00105662, WBGene00105663, WBGene00105665, WBGene00106251, WBGene00108928, WBGene00109578, WBGene00110346, WBGene00111422, WBGene00111475, WBGene00111644, WBGene00111650, WBGene00114790, WBGene00115081, WBGene00115486, WBGene00115492, WBGene00116008, WBGene00116779, WBGene00117181
Mixed, incl. Metalloendopeptidase inhibitor activity, and Degradation of the extracellular matrix: WBGene00094302, WBGene00205290, WBGene00273979, WBGene00275647, WBGene00276521, WBGene00275788, WBGene00275793, WBGene00275795, WBGene00277482, WBGene00277937, WBGene00280163, WBGene00281787, WBGene00281867, WBGene00090010, WBGene00090541, WBGene00091580, WBGene00091588, WBGene00093032, WBGene00095967, WBGene00096529, WBGene00096791, WBGene00097500, WBGene00098052, WBGene00101736, WBGene00103040, WBGene00105663, WBGene00106251, WBGene00108928, WBGene00109578, WBGene00110346, WBGene00111422, WBGene00111475, WBGene00111644, WBGene00111650, WBGene00114790, WBGene00115081, WBGene00115486, WBGene00115492, WBGene00116008, WBGene00116779, WBGene00117181
Mixed, incl. Metalloendopeptidase inhibitor activity, and Degradation of the extracellular matrix: WBGene00094302, WBGene00205290, WBGene00275647, WBGene00276521, WBGene00275788, WBGene00275793, WBGene00275795, WBGene00277937, WBGene00280163, WBGene00281787, WBGene00281867, WBGene00090541, WBGene00091580, WBGene00091588, WBGene00093032, WBGene00096529, WBGene00096791, WBGene00097500, WBGene00101736, WBGene00103040, WBGene00108928, WBGene00109578, WBGene00111644, WBGene00111650, WBGene00114790, WBGene00115081, WBGene00115486, WBGene00115492, WBGene00116008, WBGene00116779, WBGene00117181
Metalloendopeptidase inhibitor activity, and Collagen catabolic process: WBGene00205290, WBGene00275647, WBGene00276521, WBGene00275788, WBGene00275793, WBGene00275795, WBGene00277937, WBGene00280163, WBGene00281787, WBGene00281867, WBGene00091580, WBGene00091588, WBGene00093032, WBGene00111644, WBGene00111650, WBGene00116008, WBGene00116779
Collagen catabolic process, and Negative regulation of membrane protein ectodomain proteolysis: WBGene00205290, WBGene00275647, WBGene00276521, WBGene00275788, WBGene00275795, WBGene00281787, WBGene00281867, WBGene00091580, WBGene00111644, WBGene00111650, WBGene00116008
Putative peptidoglycan binding domain, and Negative regulation of membrane protein ectodomain proteolysis: WBGene00276521, WBGene00281867, WBGene00091580, WBGene00111650, WBGene00116008
ECM-receptor interaction, and Putative ephrin-receptor like: WBGene00276112, WBGene00276525, WBGene00091438, WBGene00092039, WBGene00092082, WBGene00096046, WBGene00098403, WBGene00099475, WBGene00104946, WBGene00106751, WBGene00107315, WBGene00109058, WBGene00111776, WBGene00112425, WBGene00117580
Mixed, incl. Galactoside-binding lectin, and Type I hemidesmosome assembly: WBGene00094302, WBGene00090541, WBGene00096529, WBGene00096791, WBGene00097500, WBGene00101736, WBGene00103040, WBGene00108928, WBGene00109578, WBGene00114790, WBGene00115492, WBGene00117181
Mixed, incl. Humoral immune response, and Type I hemidesmosome assembly: WBGene00094302, WBGene00096791, WBGene00101736, WBGene00109578, WBGene00114790, WBGene00117181
Assembly of collagen fibrils and other multimeric structures, and Collagen chain trimerization: WBGene00273979, WBGene00277482, WBGene00090010, WBGene00095967, WBGene00098052, WBGene00105663, WBGene00106251, WBGene00110346, WBGene00111422, WBGene00111475
Assembly of collagen fibrils and other multimeric structures, and Collagen chain trimerization: WBGene00273979, WBGene00090010, WBGene00110346, WBGene00111422, WBGene00111475
Laminin EGF-like domain, and Collagen: WBGene00276112, WBGene00091438, WBGene00092039, WBGene00092082, WBGene00098403, WBGene00099475, WBGene00104946, WBGene00106751, WBGene00107315, WBGene00109058
Assembly of collagen fibrils and other multimeric structures, and Collagen chain trimerization: WBGene00277482, WBGene00095967, WBGene00098052, WBGene00105663, WBGene00106251
Mixed, incl. ADAM Cysteine-Rich Domain, and Collagen triple helix repeat: WBGene00205590, WBGene00273278, WBGene00277995, WBGene00280009, WBGene00280621, WBGene00283457, WBGene00089864, WBGene00092283, WBGene00092285, WBGene00105662, WBGene00105665
ADAM Cysteine-Rich Domain, and Collagen trimer: WBGene00273278, WBGene00280621, WBGene00283457, WBGene00092283, WBGene00105662, WBGene00105665
Laminin N-terminal domain (domain VI), and Laminin B domain: WBGene00276112, WBGene00092039, WBGene00098403, WBGene00104946, WBGene00109058
Mixed, incl. Collagen triple helix repeat, and ADAM Cysteine-Rich Domain: WBGene00205590, WBGene00277995, WBGene00280009, WBGene00089864, WBGene00092285
Mixed, incl. Zinc-dependent metalloprotease, and Ferritin-like domain: WBGene00272799, WBGene00277342, WBGene00276975, WBGene00278704, WBGene00279586, WBGene00280478, WBGene00280586, WBGene00281293, WBGene00280820, WBGene00281556, WBGene00282995, WBGene00092349, WBGene00093919, WBGene00093961, WBGene00095172, WBGene00095223, WBGene00095509, WBGene00096068, WBGene00098057, WBGene00100382, WBGene00100625, WBGene00103038, WBGene00104236, WBGene00105045, WBGene00105091, WBGene00105885, WBGene00106285, WBGene00107151, WBGene00109013, WBGene00109114, WBGene00109820, WBGene00111543, WBGene00113732, WBGene00113747, WBGene00113760, WBGene00115821, WBGene00117539, WBGene00118126
Mixed, incl. Zinc-dependent metalloprotease, and Ferritin-like domain: WBGene00272799, WBGene00277342, WBGene00276975, WBGene00278704, WBGene00279586, WBGene00280478, WBGene00280586, WBGene00281293, WBGene00280820, WBGene00281556, WBGene00282995, WBGene00092349, WBGene00095223, WBGene00095509, WBGene00096068, WBGene00098057, WBGene00100382, WBGene00100625, WBGene00103038, WBGene00104236, WBGene00105045, WBGene00105091, WBGene00105885, WBGene00106285, WBGene00107151, WBGene00109114, WBGene00109820, WBGene00111543, WBGene00113747, WBGene00113760, WBGene00115821, WBGene00118126
Mixed, incl. Zinc-dependent metalloprotease, and Ferritin-like domain: WBGene00272799, WBGene00276975, WBGene00278704, WBGene00280478, WBGene00280586, WBGene00281293, WBGene00281556, WBGene00092349, WBGene00095509, WBGene00096068, WBGene00098057, WBGene00100382, WBGene00100625, WBGene00103038, WBGene00104236, WBGene00105045, WBGene00105091, WBGene00105885, WBGene00106285, WBGene00107151, WBGene00109114, WBGene00109820, WBGene00111543, WBGene00113760, WBGene00115821, WBGene00118126
Mixed, incl. Zinc-dependent metalloprotease, and Ferritin-like domain: WBGene00280478, WBGene00280586, WBGene00281293, WBGene00281556, WBGene00092349, WBGene00096068, WBGene00100382, WBGene00100625, WBGene00103038, WBGene00104236, WBGene00105045, WBGene00105091, WBGene00105885, WBGene00106285, WBGene00107151, WBGene00109820, WBGene00111543, WBGene00113760, WBGene00115821
Zinc-dependent metalloprotease, and BPTI/Kunitz family of serine protease inhibitors.: WBGene00280478, WBGene00281556, WBGene00096068, WBGene00100382, WBGene00104236, WBGene00105045, WBGene00105091, WBGene00106285, WBGene00107151, WBGene00111543, WBGene00115821
Zinc-dependent metalloprotease, and BPTI/Kunitz family of serine protease inhibitors.: WBGene00104236, WBGene00105045, WBGene00105091, WBGene00107151, WBGene00111543
Zinc-dependent metalloprotease, and Collagen triple helix repeat (20 copies): WBGene00272799, WBGene00276975, WBGene00098057, WBGene00109114, WBGene00118126
Mostly uncharacterized, incl. Actin depolymerisation factor/cofilin -like domains, and DUF236 repeat: WBGene00272205, WBGene00272967, WBGene00278323, WBGene00280733, WBGene00281495, WBGene00282255, WBGene00092011, WBGene00096213, WBGene00097160, WBGene00099284, WBGene00105790
Mixed, incl. Actin depolymerisation factor/cofilin -like domains, and DUF236 repeat: WBGene00272967, WBGene00282255, WBGene00096213, WBGene00097160, WBGene00099284, WBGene00105790
Nematode cuticle collagen N-terminal domain, and Metalloendopeptidase activity: WBGene00272205, WBGene00278323, WBGene00280733, WBGene00281495, WBGene00092011
Mixed, incl. DUF236 repeat, and Zinc-dependent metalloprotease: WBGene00203086, WBGene00204974, WBGene00275443, WBGene00275643, WBGene00278754, WBGene00278296, WBGene00278631, WBGene00278430, WBGene00279626, WBGene00283340, WBGene00092454, WBGene00093205, WBGene00093486, WBGene00093741, WBGene00104157, WBGene00104628, WBGene00104923, WBGene00105136, WBGene00105185, WBGene00105966, WBGene00110136, WBGene00112375, WBGene00116208, WBGene00117317
DUF236 repeat, and Peptidyl-tyrosine dephosphorylation: WBGene00204974, WBGene00283340, WBGene00092454, WBGene00105185, WBGene00105966, WBGene00117317
Mixed, incl. Voltage gated chloride channel, and Signaling by Hippo: WBGene00095736, WBGene00274922, WBGene00277464, WBGene00276584, WBGene00277665, WBGene00281282, WBGene00282332, WBGene00089850, WBGene00089892, WBGene00091168, WBGene00096537, WBGene00097797, WBGene00103146, WBGene00103561, WBGene00107142, WBGene00107199, WBGene00110064, WBGene00111253, WBGene00113764, WBGene00116053
Signaling by Hippo, and FERM C-terminal PH-like domain: WBGene00274922, WBGene00276584, WBGene00282332, WBGene00089892, WBGene00091168, WBGene00097797, WBGene00103146, WBGene00103561, WBGene00107142, WBGene00107199, WBGene00110064, WBGene00111253, WBGene00116053
Hippo signaling, and Dual specificity phosphatase, catalytic domain: WBGene00276584, WBGene00282332, WBGene00089892, WBGene00107142, WBGene00111253
FERM C-terminal PH-like domain, and Sigma factor PP2C-like phosphatases: WBGene00274922, WBGene00097797, WBGene00103146, WBGene00103561, WBGene00116053
Mixed, incl. Assembly of collagen fibrils and other multimeric structures, and Physiological factors: WBGene00202902, WBGene00202589, WBGene00204323, WBGene00204374, WBGene00272516, WBGene00275517, WBGene00275217, WBGene00275818, WBGene00275950, WBGene00278247, WBGene00277699, WBGene00277453, WBGene00277483, WBGene00277683, WBGene00277818, WBGene00279747, WBGene00280696, WBGene00281113, WBGene00282681, WBGene00280901, WBGene00281490, WBGene00283455, WBGene00089935, WBGene00091500, WBGene00092846, WBGene00094331, WBGene00097956, WBGene00098009, WBGene00098131, WBGene00099874, WBGene00101086, WBGene00101483, WBGene00101559, WBGene00101839, WBGene00102090, WBGene00104231, WBGene00104529, WBGene00105341, WBGene00107430, WBGene00108291, WBGene00109121, WBGene00109316, WBGene00111338, WBGene00111405, WBGene00111415, WBGene00111541, WBGene00111552, WBGene00111955, WBGene00112657, WBGene00114375, WBGene00115931, WBGene00117964, WBGene00117969, WBGene00118175, WBGene00118403
Assembly of collagen fibrils and other multimeric structures, and Physiological factors: WBGene00202902, WBGene00202589, WBGene00204323, WBGene00204374, WBGene00275517, WBGene00275818, WBGene00275950, WBGene00278247, WBGene00277699, WBGene00277453, WBGene00277483, WBGene00277683, WBGene00279747, WBGene00280696, WBGene00281113, WBGene00282681, WBGene00280901, WBGene00281490, WBGene00283455, WBGene00089935, WBGene00094331, WBGene00097956, WBGene00098009, WBGene00098131, WBGene00101086, WBGene00101483, WBGene00101839, WBGene00102090, WBGene00104231, WBGene00104529, WBGene00105341, WBGene00107430, WBGene00108291, WBGene00109121, WBGene00109316, WBGene00111338, WBGene00111405, WBGene00111415, WBGene00111541, WBGene00111552, WBGene00111955, WBGene00112657, WBGene00114375, WBGene00115931, WBGene00118403
Assembly of collagen fibrils and other multimeric structures, and Physiological factors: WBGene00202589, WBGene00204323, WBGene00204374, WBGene00275517, WBGene00275818, WBGene00275950, WBGene00277699, WBGene00277683, WBGene00280696, WBGene00281113, WBGene00280901, WBGene00089935, WBGene00094331, WBGene00097956, WBGene00098009, WBGene00098131, WBGene00101086, WBGene00101483, WBGene00101839, WBGene00102090, WBGene00104231, WBGene00104529, WBGene00105341, WBGene00108291, WBGene00109121, WBGene00109316, WBGene00111338, WBGene00111405, WBGene00111415, WBGene00111552, WBGene00111955, WBGene00112657, WBGene00118403
Assembly of collagen fibrils and other multimeric structures, and Physiological factors: WBGene00202589, WBGene00204323, WBGene00204374, WBGene00275517, WBGene00275818, WBGene00275950, WBGene00277699, WBGene00280696, WBGene00281113, WBGene00280901, WBGene00094331, WBGene00097956, WBGene00098009, WBGene00098131, WBGene00101086, WBGene00101483, WBGene00101839, WBGene00104231, WBGene00105341, WBGene00108291, WBGene00109121, WBGene00109316, WBGene00111338, WBGene00111405, WBGene00111415, WBGene00111552, WBGene00111955, WBGene00118403
